# Pasteurella multocida FDAARGOS_218

Carbohydrate-active enzymes of this genome, by CAZy family (locus or protein name [GenBank protein]).
Taxonomy ID: 747
Lineage: cellular organisms; Bacteria; Pseudomonadati; Pseudomonadota; Gammaproteobacteria; Pasteurellales; Pasteurellaceae; Pasteurella
Glycoside Hydrolases (GH) in 14 proteins; GlycosylTransferases (GT) in 38 proteins; Carbohydrate Esterases (CE) in 2 proteins; Carbohydrate-Binding Modules (CBM) in 5 proteins

GH3
  A6J57_06835 [ARB75955.1]
GH19
  A6J57_09735 [ARB76489.1]
GH23
  A6J57_06705 [ARB75931.1]
  A6J57_03385 [ARB76731.1]
  A6J57_00695 [ARB74827.1]
GH32
  A6J57_05745 [ARB75749.1]
GH33
  A6J57_09395 [ARB76425.1]
  A6J57_01335 [ARB74936.1]
GH77
  A6J57_10405 [ARB76614.1]
GH102
  A6J57_00925 [ARB74866.1]
GH103
  A6J57_10555 [ARB76643.1]
GHnc
  A6J57_02735 (MltG) [ARB75194.1]
GT2
  A6J57_10565 [ARB76645.1]
  A6J57_08790 [ARB76318.1]
  A6J57_03470 [ARB75327.1]
  A6J57_04135 [ARB75455.1]
  A6J57_10560 [ARB76644.1]
  A6J57_02045 [ARB75061.1]
GT2+GT2
  A6J57_08800 [ARB76320.1]
GT2+GT45
  A6J57_00255 [ARB76713.1]
GT4
  A6J57_01385 [ARB74945.1]
  A6J57_02035 [ARB75059.1]
  A6J57_01365 [ARB74941.1]
GT5
  A6J57_10385 [ARB76610.1]
GT8
  A6J57_02040 [ARB75060.1]
GT9
  A6J57_05725 [ARB75745.1]
  A6J57_02065 [ARB75065.1]
  A6J57_05720 [ARB75744.1]
  A6J57_03530 [ARB75338.1]
  A6J57_03490 [AVI58035.1]
GT19
  A6J57_06405 [ARB75874.1]
GT25
  A6J57_02050 [ARB75062.1]
  A6J57_10575 [ARB76647.1]
  A6J57_02060 [ARB75064.1]
GT28
  A6J57_07240 [ARB76030.1]
GT30
  A6J57_03475 [ARB75328.1]
GT32
  A6J57_01955 [ARB75044.1]
GT35
  A6J57_10380 [ARB76609.1]
GT51
  A6J57_09490 [ARB76443.1]
  A6J57_00050 [ARB74709.1]
  A6J57_00705 [ARB74829.1]
  A6J57_02500 [ARB75148.1]
GT52
  A6J57_10580 [ARB76648.1]
GT80
  A6J57_07470 [ARB76073.1]
GT107+GT107
  A6J57_08810 [ARB76322.1]
GT119
  A6J57_06125 [ARB75822.1]
  A6J57_07235 (FtsW) [ARB76029.1]
GT121
  A6J57_05815 [ARB75761.1]
GT129
  A6J57_10570 [ARB76646.1]
CE9
  A6J57_08290 [ARB76224.1]
CE11
  A6J57_07270 [ARB76036.1]
CBM48+GH13
  A6J57_10395 [ARB76612.1]
  A6J57_10400 [ARB76613.1]
CBM50
  A6J57_06290 [ARB75852.1]
CBM50+CBM50
  A6J57_08135 [ARB76197.1]
  A6J57_03875 [ARB75404.1]